Glycerolipid metabolism in unclassified Lachnospiraceae (metagenomic species pangenome msp_1020)
Subsystem of Gut microbiome atlas model msp_1020, a genome-scale metabolic model of unclassified Lachnospiraceae (metagenomic species pangenome msp_1020). It holds 13 reactions.
The model file names no subsystems; reactions are grouped by the subsystem or pathway that their identifiers have in BiGG, VMH, KEGG or MetaCyc, so a group may be only a fragment of its pathway.

- NADH + H+ + D-Glyceraldehyde → NAD + Glycerol in the cytosol. Glycerol:NAD+ oxidoreductase (EC 1.1.1.1, 1.1.1.2, 1.1.1.21, 1.1.1.72), no gene assigned.
- ATP + Glycerol → ADP + Glycerol-3-phosphate in the cytosol. ATP:glycerol 3-phosphotransferase (EC 2.7.1.30), no gene assigned.
- Glycerol-3-phosphate + Acyl-CoA → CoA + 1-Acyl-sn-glycerol 3-phosphate in the cytosol. acyl-CoA:sn-glycerol-3-phosphate 1-O-acyltransferase (EC 2.3.1.15), no gene assigned.
- 1-Acyl-sn-glycerol 3-phosphate + Acyl-CoA → CoA + 1,2-diacyl-sn-glycerol 3-phosphate in the cytosol. 1-acylglycerol-3-phosphate O-acyltransferase (EC 2.3.1.51), no gene assigned.
- NADPH + H+ + D-Glyceraldehyde → NADP + Glycerol in the cytosol. Glycerol:NADP+ oxidoreductase (EC 1.1.1.1, 1.1.1.2, 1.1.1.21, 1.1.1.72), no gene assigned.
- H2O + NAD + D-Glyceraldehyde → NADH + 2 H+ + Glycerate in the cytosol. D-Glyceraldehyde:NAD+ oxidoreductase (EC 1.2.1.3), no gene assigned.
- NADH + H+ + 3-Hydroxypropanal → NAD + 1,3-Propanediol in the cytosol. propane-1,3-diol:NAD+ 1-oxidoreductase (EC 1.1.1.202), no gene assigned.
- Phosphatidylglycerol + Diglucosyl-diacylglycerol ⇌ 1,2-Diacyl-sn-glycerol + Glycerophosphoglycoglycerolipid in the cytosol. Phosphatidylglycerol:membrane-derived-oligosaccharide-D-glucose (EC 2.7.8.20), no gene assigned.
- ATP + 1,2-Diacyl-sn-glycerol → ADP + 1,2-diacyl-sn-glycerol 3-phosphate in the cytosol. ATP:1,2-diacylglycerol 3-phosphotransferase (EC 2.7.1.107), no gene assigned.
- H2O + 1,2-Diacyl-sn-glycerol → Carboxylic acid + H+ + Glyceride in the cytosol. 1,2-Diacyl-sn-glycerol acylhydrolase (EC 3.1.1.3, 3.1.1.79), no gene assigned.
- H2O + Glyceride → Carboxylic acid + H+ + Glycerol in the cytosol. Glycerol-ester acylhydrolase (EC 3.1.1.23, 3.1.1.79), no gene assigned.
- UDP-6-sulfoquinovose + 1,2-Diacyl-sn-glycerol ⇌ UDP + SQDG in the cytosol. UDP-sulfoquinovose:diacylglycerol alpha-D-sulfoquinovosyltransferase (EC 2.4.1.-), no gene assigned.
- H2O + DGDG → Galactose + MGDG in the cytosol. Digalactosyl-diacylglycerol galactohydrolase (EC 3.2.1.22), no gene assigned.